Organism: Denitromonas halophila. Proteins placed by automatic annotation (unreviewed entries).

Sub-pathway: IMP from 5-formamido-1-(5-phospho-D-ribosyl)imidazole-4-carboxamide
Step 1 of 1: IMP cyclohydrolase (EC 3.5.4.10); phosphoribosylaminoimidazolecarboxamide formyltransferase (EC 2.1.2.3). Genes: purH (FHP91_18075, A0A557QHE4)
  IMP + H2O = 5-formamido-1-(5-phospho-D-ribosyl)imidazole-4-carboxamide [RHEA:18445]
  (6R)-10-formyltetrahydrofolate + 5-amino-1-(5-phospho-beta-D-ribosyl)imidazole-4-carboxamide = 5-formamido-1-(5-phospho-D-ribosyl)imidazole-4-carboxamide + (6S)-5,6,7,8-tetrahydrofolate [RHEA:22192]

Sub-pathway: N(1)-(5-phospho-D-ribosyl)glycinamide from 5-phospho-alpha-D-ribose 1-diphosphate
Step 1 of 2: amidophosphoribosyltransferase (EC 2.4.2.14). Genes: purF (FHP91_06450, A0A557QYQ5)
  5-phospho-beta-D-ribosylamine + L-glutamate + diphosphate = 5-phospho-alpha-D-ribose 1-diphosphate + L-glutamine + H2O [RHEA:14905]
Step 2 of 2: phosphoribosylamine--glycine ligase (EC 6.3.4.13). Genes: purD (FHP91_18080, A0A557QHE2)
  5-phospho-beta-D-ribosylamine + glycine + ATP = N(1)-(5-phospho-beta-D-ribosyl)glycinamide + ADP + phosphate + H(+) [RHEA:17453]

Sub-pathway: N(2)-formyl-N(1)-(5-phospho-D-ribosyl)glycinamide from N(1)-(5-phospho-D-ribosyl)glycinamide (10-formyl THF route)
Step 1 of 1: phosphoribosylglycinamide formyltransferase 1 (EC 2.1.2.2). Genes: purN (FHP91_00580, A0A557R3K7)
  N(1)-(5-phospho-beta-D-ribosyl)glycinamide + (6R)-10-formyltetrahydrofolate = N(2)-formyl-N(1)-(5-phospho-beta-D-ribosyl)glycinamide + (6S)-5,6,7,8-tetrahydrofolate + H(+) [RHEA:15053]

Sub-pathway: 5-amino-1-(5-phospho-D-ribosyl)imidazole from N(2)-formyl-N(1)-(5-phospho-D-ribosyl)glycinamide
Step 1 of 2: phosphoribosylformylglycinamidine synthase (EC 6.3.5.3). Genes: purL (FHP91_16925, A0A557QKM0)
  N(2)-formyl-N(1)-(5-phospho-beta-D-ribosyl)glycinamide + L-glutamine + ATP + H2O = 2-formamido-N(1)-(5-O-phospho-beta-D-ribosyl)acetamidine + L-glutamate + ADP + phosphate + H(+) [RHEA:17129]
Step 2 of 2: phosphoribosylformylglycinamidine cyclo-ligase (EC 6.3.3.1). Genes: purM (FHP91_00515, A0A557R3J7)
  2-formamido-N(1)-(5-O-phospho-beta-D-ribosyl)acetamidine + ATP = 5-amino-1-(5-phospho-beta-D-ribosyl)imidazole + ADP + phosphate + H(+) [RHEA:23032]

Sub-pathway: 5-amino-1-(5-phospho-D-ribosyl)imidazole-4-carboxylate from 5-amino-1-(5-phospho-D-ribosyl)imidazole (N5-CAIR route)
Step 1 of 2: 5-(carboxyamino)imidazole ribonucleotide synthase (EC 6.3.4.18). Genes: purK (FHP91_20535, A0A557QDJ4)
  5-amino-1-(5-phospho-beta-D-ribosyl)imidazole + hydrogencarbonate + ATP = 5-carboxyamino-1-(5-phospho-D-ribosyl)imidazole + ADP + phosphate + 2 H(+) [RHEA:19317]
Step 2 of 2: 5-(carboxyamino)imidazole ribonucleotide mutase (EC 5.4.99.18). Genes: purE (FHP91_20540, A0A557QDE9)
  5-carboxyamino-1-(5-phospho-D-ribosyl)imidazole + H(+) = 5-amino-1-(5-phospho-D-ribosyl)imidazole-4-carboxylate [RHEA:13193]

Sub-pathway: 5-amino-1-(5-phospho-D-ribosyl)imidazole-4-carboxamide from 5-amino-1-(5-phospho-D-ribosyl)imidazole-4-carboxylate
Step 1 of 2: phosphoribosylaminoimidazolesuccinocarboxamide synthase (EC 6.3.2.6). Genes: purC (FHP91_17955, A0A557QHG8)
  5-amino-1-(5-phospho-D-ribosyl)imidazole-4-carboxylate + L-aspartate + ATP = (2S)-2-[5-amino-1-(5-phospho-beta-D-ribosyl)imidazole-4-carboxamido]succinate + ADP + phosphate + 2 H(+) [RHEA:22628]
Step 2 of 2: adenylosuccinate lyase (EC 4.3.2.2). Genes: purB (FHP91_07170, A0A557QWZ9)
  (2S)-2-[5-amino-1-(5-phospho-beta-D-ribosyl)imidazole-4-carboxamido]succinate = 5-amino-1-(5-phospho-beta-D-ribosyl)imidazole-4-carboxamide + fumarate [RHEA:23920]
  N(6)-(1,2-dicarboxyethyl)-AMP = fumarate + AMP [RHEA:16853]

Sub-pathway: formate from 10-formyl-5,6,7,8-tetrahydrofolate
Step 1 of 1: formyltetrahydrofolate deformylase (EC 3.5.1.10). Genes: purU (FHP91_04200, A0A557R135)
  (6R)-10-formyltetrahydrofolate + H2O = (6S)-5,6,7,8-tetrahydrofolate + formate + H(+) [RHEA:19833]

Pathway: IMP biosynthesis via de novo pathway (purine metabolism) in Denitromonas halophila.
